Organism: Deinococcus terrestris. Proteins placed by automatic annotation (unreviewed entries).

Other members. Genes: lspA (F8S09_15555, A0A7X1NYC6), lspA (F8S09_09930, A0A7X1TRP1), lspA (F8S09_16525, A0A7X1TSW4)

Pathway: lipoprotein biosynthesis (signal peptide cleavage) (protein modification) in Deinococcus terrestris.
